A KEGG organism pathway
Organism: Leptotrichia sp. oral taxon 498 (Prokaryotes > Bacteria > Fusobacteriota > Leptotrichia)
The steps and any description are KEGG's general ones. This genome's genes are matched to them by orthology.

Reactions:
* Acetoacetyl-CoA + Acetyl-CoA => (S)-3-Hydroxy-3-methylglutaryl-CoA. (S)-3-Hydroxy-3-methylglutaryl-CoA + CoA <=> Acetyl-CoA + H2O + Acetoacetyl-CoA (R01978, EC 2.3.3.10). Catalysed by hydroxymethylglutaryl-CoA synthase: BCB68_07675.
* Pyruvate => Acetyl-CoA. Acetyl-CoA + Formate <=> CoA + Pyruvate (R00212, EC 2.3.1.54). Catalysed by formate C-acetyltransferase: BCB68_02330.
* Pyruvate => (S)-2-Acetolactate. (S)-2-Acetolactate + CO2 <=> 2 Pyruvate (R00226, EC 2.2.1.6). Catalysed by acetolactate synthase I/II/III large subunit: BCB68_06600; acetolactate synthase I/III small subunit: BCB68_06605.
* Pyruvate => Acetyl-CoA. 2 Reduced ferredoxin + Acetyl-CoA + CO2 + 2 H+ <=> 2 Oxidized ferredoxin + Pyruvate + CoA (R01196, EC 1.2.7.1). Catalysed by pyruvate-ferredoxin/flavodoxin oxidoreductase: BCB68_05960.
* Butanal => Butanoyl-CoA. Butanal + CoA + NAD+ <=> Butanoyl-CoA + NADH + H+ (R01172, EC 1.2.1.10). Catalysed by acetaldehyde dehydrogenase / alcohol dehydrogenase: BCB68_03385.
* Crotonoyl-CoA => Butanoyl-CoA. Butanoyl-CoA + NAD+ <=> Crotonoyl-CoA + NADH + H+ (R01171, EC 1.3.1.44). Catalysed by enoyl-[acyl-carrier protein] reductase / trans-2-enoyl-CoA reductase (NAD+): BCB68_09325.
* Glutaconyl-1-CoA => Crotonoyl-CoA. Glutaconyl-1-CoA <=> Crotonoyl-CoA + CO2 (R03028, EC 1.3.8.6, 7.2.4.5). Catalysed by carboxybiotin decarboxylase: BCB68_09005; glutaconyl-CoA/methylmalonyl-CoA decarboxylase subunit gamma: BCB68_09000; glutaconyl-CoA/methylmalonyl-CoA decarboxylase subunit delta: BCB68_08995.

This pathway is Butanoate metabolism - Leptotrichia sp. oral taxon 498.
KEGG pathway leq00650
Class: Metabolism > Carbohydrate metabolism
